Protoporphyrin-IX biosynthesis in Parvibaculum lavamentivorans DS-1

Class: Porphyrin-containing compound metabolism. Proteins placed by automatic annotation (unreviewed entries).

Sub-pathway: 5-aminolevulinate from glycine
Step 1 of 1: 5-aminolevulinate synthase (EC 2.3.1.37). Genes: Plav_2905 (A7HX79)
  succinyl-CoA + glycine + H(+) = 5-aminolevulinate + CO2 + CoA [RHEA:12921]

Sub-pathway: coproporphyrinogen-III from 5-aminolevulinate
Step 1 of 4: porphobilinogen synthase (EC 4.2.1.24). Genes: Plav_2897 (A7HX71)
  2 5-aminolevulinate = porphobilinogen + 2 H2O + H(+) [RHEA:24064]
Step 2 of 4: hydroxymethylbilane synthase (EC 2.5.1.61). Genes: hemC (Plav_1349, A7HST6)
  4 porphobilinogen + H2O = hydroxymethylbilane + 4 NH4(+) [RHEA:13185]
Step 3 of 4: uroporphyrinogen-III synthase (EC 4.2.1.75). Genes: Plav_1350 (A7HST7)
  hydroxymethylbilane = uroporphyrinogen III + H2O [RHEA:18965]
Step 4 of 4: uroporphyrinogen decarboxylase (EC 4.1.1.37). Genes: hemE (Plav_1257, A7HSJ4)
  uroporphyrinogen III + 4 H(+) = coproporphyrinogen III + 4 CO2 [RHEA:19865]

Sub-pathway: protoporphyrinogen-IX from coproporphyrinogen-III (O2 route)
Step 1 of 1: coproporphyrinogen oxidase (EC 1.3.3.3). Genes: hemF (Plav_2240, A7HVC1)
  coproporphyrinogen III + O2 + 2 H(+) = protoporphyrinogen IX + 2 CO2 + 2 H2O [RHEA:18257]

Sub-pathway: protoporphyrin-IX from protoporphyrinogen-IX
Step 1 of 1. Genes: Plav_0562 (A7HQK2), Plav_1259 (A7HSJ6)
  protoporphyrinogen IX + 3 A = protoporphyrin IX + 3 AH2 [RHEA:62000]
